Pathway: alpha-Linolenic acid metabolism - Bombyx mori (domestic silkworm)
KEGG pathway bmor00592
Organism: Bombyx mori (domestic silkworm) (Eukaryotes > Animals > Insects > Lepidoptera)
Derived from the reference map by orthology, which does not show that the pathway is active here.
Class: Metabolism > Lipid metabolism

[Reactions]
* OPC8-CoA => trans-2-Enoyl-OPC8-CoA. OPC8-CoA + FAD <=> trans-2-Enoyl-OPC8-CoA + FADH2 (R07888, EC 1.3.3.6). Catalysed by acyl-CoA oxidase: 101735662, Acox3 (101746776), 101744100, 101744530, 101744386, 101744242, 101744675, 101743803.
* OPC6-CoA => trans-2-Enoyl-OPC6-CoA. OPC6-CoA + FAD <=> trans-2-Enoyl-OPC6-CoA + FADH2 (R07892, EC 1.3.3.6). Catalysed by acyl-CoA oxidase: 101735662, Acox3, 101744100, 101744530, 101744386, 101744242, 101744675, 101743803.
* OPC4-CoA => trans-2-Enoyl-OPC4-CoA. OPC4-CoA + FAD <=> trans-2-Enoyl-OPC4-CoA + FADH2 (R07896, EC 1.3.3.6). Catalysed by acyl-CoA oxidase: 101735662, Acox3, 101744100, 101744530, 101744386, 101744242, 101744675, 101743803.
* Phosphatidylcholine => (9Z,12Z,15Z)-Octadecatrienoic acid. Phosphatidylcholine + H2O <=> 1-Acyl-sn-glycero-3-phosphocholine + (9Z,12Z,15Z)-Octadecatrienoic acid (R07859, EC 3.1.1.4). Catalysed by secretory phospholipase A2: 101744607, 101744895, 101745772, 101746203, 101746346, 101746486, 101741164, 101743096, 101745916, 101746631, GXIVsPLA2 (119628361); phospholipase B1, membrane-associated: 101738273; calcium-independent phospholipase A2: iPLA2-VIA (101741228).
